A KEGG organism pathway
Organism: Idiomarina abyssalis (Prokaryotes > Bacteria > other Gammaproteobacteria > Idiomarina)
Derived from the reference map by orthology, which does not show that the pathway is active here.
Only part of this genome's gene assignments is listed here.

Genes
rnc (K5X84_07220): ribonuclease III [K03685; EC 3.1.26.3]
orn (K5X84_10925): oligoribonuclease [K13288; EC 3.1.-.-]

This pathway is Ribosome biogenesis in eukaryotes - Idiomarina abyssalis.
KEGG pathway iab03008
Class: Genetic Information Processing > Translation
